L-phenylalanine degradation in Apiotrichum porosum

Class: Amino-acid degradation. Proteins placed by automatic annotation (unreviewed entries).

Sub-pathway: acetoacetate and fumarate from L-phenylalanine
Step 6 of 6: fumarylacetoacetase (EC 3.7.1.2). Genes: EHS24_009387 (A0A427XLP0)
  4-fumarylacetoacetate + H2O = acetoacetate + fumarate + H(+) [RHEA:10244]

Not placed at a step:
Other members. Genes: EHS24_009380 (A0A427XLM5)
